# Nutrient uptake > phosphorus assimilation > phosphate uptake > phosphate transporter (PHO1)

Organism: Cucumis sativus L.
Source: MapMan bin assignment (PLAZA 5.0)

Genes assigned to this bin (7):
CsaV3_5G038220, CsaV3_5G033820, CsaV3_5G025280, CsaV3_3G011910, CsaV3_5G033010, CsaV3_5G032990, CsaV3_5G038200

Identifier: 25.3.2.2
Parent bin: Nutrient uptake > phosphorus assimilation > phosphate uptake
